Pyridoxine 5'-phosphate biosynthesis in Silvimonas terrae

Class: Cofactor biosynthesis. Proteins placed by automatic annotation (unreviewed entries).

Sub-pathway: pyridoxine 5'-phosphate from D-erythrose 4-phosphate
Step 3 of 5: phosphoserine transaminase (EC 2.6.1.52). Genes: serC (HNQ50_000465, A0A840R8U5)
  O-phospho-L-serine + 2-oxoglutarate = 3-phosphooxypyruvate + L-glutamate [RHEA:14329]
  4-(phosphooxy)-L-threonine + 2-oxoglutarate = (R)-3-hydroxy-2-oxo-4-phosphooxybutanoate + L-glutamate [RHEA:16573]
Step 4 of 5: 4-hydroxythreonine-4-phosphate dehydrogenase (EC 1.1.1.262). Genes: pdxA (HNQ50_003777, A0A840RLG0)
  4-(phosphooxy)-L-threonine + NAD(+) = 3-amino-2-oxopropyl phosphate + CO2 + NADH [RHEA:32275]
Step 5 of 5: pyridoxine 5'-phosphate synthase (EC 2.6.99.2). Genes: pdxJ (HNQ50_000936, A0A840RCB6), pdxJ (HNQ50_003112, A0A840RJN3)
  3-amino-2-oxopropyl phosphate + 1-deoxy-D-xylulose 5-phosphate = pyridoxine 5'-phosphate + phosphate + 2 H2O + H(+) [RHEA:15265]
